Peptidoglycan biosynthesis in Thioflavicoccus mobilis 8321

Class: Cell wall biogenesis. Proteins placed by automatic annotation (unreviewed entries).

Member: D-alanine--D-alanine ligase (EC 6.3.2.4). Genes: ddl (Thimo_3108, L0H155)
  2 D-alanine + ATP = D-alanyl-D-alanine + ADP + phosphate + H(+) [RHEA:11224]
Member: UDP-N-acetylmuramate dehydrogenase (EC 1.3.1.98). Genes: murB (Thimo_3109, L0GYE3)
  UDP-N-acetyl-alpha-D-muramate + NADP(+) = UDP-N-acetyl-3-O-(1-carboxyvinyl)-alpha-D-glucosamine + NADPH + H(+) [RHEA:12248]
Member: glutamate racemase (EC 5.1.1.3). Genes: murI (Thimo_1623, L0GWP8)
  L-glutamate = D-glutamate [RHEA:12813]
Member: UDP-N-acetylmuramoyl-L-alanine--D-glutamate ligase (EC 6.3.2.9). Genes: murD (Thimo_3113, L0H161)
  UDP-N-acetyl-alpha-D-muramoyl-L-alanine + D-glutamate + ATP = UDP-N-acetyl-alpha-D-muramoyl-L-alanyl-D-glutamate + ADP + phosphate + H(+) [RHEA:16429]
Member: UDP-N-acetylglucosamine 1-carboxyvinyltransferase (EC 2.5.1.7). Genes: murA (Thimo_2750, L0H1E8)
  phosphoenolpyruvate + UDP-N-acetyl-alpha-D-glucosamine = UDP-N-acetyl-3-O-(1-carboxyvinyl)-alpha-D-glucosamine + phosphate [RHEA:18681]
Member: UDP-N-acetylmuramate--L-alanine ligase (EC 6.3.2.8). Genes: murC (Thimo_3110, L0H2I0)
  UDP-N-acetyl-alpha-D-muramate + L-alanine + ATP = UDP-N-acetyl-alpha-D-muramoyl-L-alanine + ADP + phosphate + H(+) [RHEA:23372]
Member: UDP-N-acetylmuramoyl-L-alanyl-D-glutamate--2,6-diaminopimelate ligase (EC 6.3.2.13). Genes: murE (Thimo_3116, L0H2C2)
  UDP-N-acetyl-alpha-D-muramoyl-L-alanyl-D-glutamate + meso-2,6-diaminopimelate + ATP = UDP-N-acetyl-alpha-D-muramoyl-L-alanyl-gamma-D-glutamyl-meso-2,6-diaminopimelate + ADP + phosphate + H(+) [RHEA:23676]
Member: peptidoglycan glycosyltransferase (EC 2.4.99.28). Genes: Thimo_1604 (L0GUD3), Thimo_2101 (L0GVR0), mrdB (Thimo_2780, L0GXL6), Thimo_3173 (L0GYK0), ftsW (Thimo_3112, L0H0P8), mtgA (Thimo_2907, U3GKH7)
  [GlcNAc-(1->4)-Mur2Ac(oyl-L-Ala-gamma-D-Glu-L-Lys-D-Ala-D-Ala)](n)-di-trans,octa-cis-undecaprenyl diphosphate + beta-D-GlcNAc-(1->4)-Mur2Ac(oyl-L-Ala-gamma-D-Glu-L-Lys-D-Ala-D-Ala)-di-trans,octa-cis-undecaprenyl diphosphate = [GlcNAc-(1->4)-Mur2Ac(oyl-L-Ala-gamma-D-Glu-L-Lys-D-Ala-D-Ala)](n+1)-di-trans,octa-cis-undecaprenyl diphosphate + di-trans,octa-cis-undecaprenyl diphosphate + H(+) [RHEA:23708]
Member: UDP-N-acetylmuramoyl-tripeptide--D-alanyl-D-alanine ligase (EC 6.3.2.10). Genes: murF (Thimo_3115, L0H2I5)
  D-alanyl-D-alanine + UDP-N-acetyl-alpha-D-muramoyl-L-alanyl-gamma-D-glutamyl-meso-2,6-diaminopimelate + ATP = UDP-N-acetyl-alpha-D-muramoyl-L-alanyl-gamma-D-glutamyl-meso-2,6-diaminopimeloyl-D-alanyl-D-alanine + ADP + phosphate + H(+) [RHEA:28374]
Member: phospho-N-acetylmuramoyl-pentapeptide-transferase (EC 2.7.8.13). Genes: mraY (Thimo_3114, L0GYE7)
  UDP-N-acetyl-alpha-D-muramoyl-L-alanyl-gamma-D-glutamyl-meso-2,6-diaminopimeloyl-D-alanyl-D-alanine + di-trans,octa-cis-undecaprenyl phosphate = di-trans,octa-cis-undecaprenyl diphospho-N-acetyl-alpha-D-muramoyl-L-alanyl-D-glutamyl-meso-2,6-diaminopimeloyl-D-alanyl-D-alanine + UMP [RHEA:28386]
Member: undecaprenyldiphospho-muramoylpentapeptide beta-N-acetylglucosaminyltransferase (EC 2.4.1.227). Genes: murG (Thimo_3111, L0H2B7)
  di-trans,octa-cis-undecaprenyl diphospho-N-acetyl-alpha-D-muramoyl-L-alanyl-D-glutamyl-meso-2,6-diaminopimeloyl-D-alanyl-D-alanine + UDP-N-acetyl-alpha-D-glucosamine = di-trans,octa-cis-undecaprenyl diphospho-[N-acetyl-alpha-D-glucosaminyl-(1->4)]-N-acetyl-alpha-D-muramoyl-L-alanyl-D-glutamyl-meso-2,6-diaminopimeloyl-D-alanyl-D-alanine + UDP + H(+) [RHEA:31227]
Other members. Genes: murJ (Thimo_1141, L0GT43), Thimo_0626 (L0GUI8), Thimo_0385 (L0GVC0), Thimo_1895 (L0GXE7), Thimo_2069 (L0GYC4), Thimo_1687 (L0GYT0), Thimo_3521 (L0GZK3), ftsI (Thimo_3117, L0H0Q4), Thimo_3162 (L0H1A5), Thimo_2777 (L0H1I8), mrdA (Thimo_2781, L0H1P7), Thimo_3565 (L0H2E6)
